GMP biosynthesis in Pseudonocardia ammonioxydans

Class: Purine metabolism. Proteins placed by automatic annotation (unreviewed entries).

Sub-pathway: GMP from XMP (L-Gln route)
Step 1 of 1: GMP synthase (glutamine-hydrolyzing) (EC 6.3.5.2). Genes: guaA (SAMN05216207_102412, A0A1I5CTR2)
  XMP + L-glutamine + ATP + H2O = GMP + L-glutamate + AMP + diphosphate + 2 H(+) [RHEA:11680]
